Selenocysteinyl-tRNA(Sec) biosynthesis in Syntrophomonas zehnderi OL-4

Class: Aminoacyl-tRNA biosynthesis. Proteins placed by automatic annotation (unreviewed entries).

Sub-pathway: L-seryl-tRNA(Sec) from L-serine and tRNA(Sec)
Step 1 of 1: serine--tRNA ligase (EC 6.1.1.11). Genes: serS (838, A0A0E4C850)
  tRNA(Sec) + L-serine + ATP = L-seryl-tRNA(Sec) + AMP + diphosphate + H(+) [RHEA:42580]
  tRNA(Ser) + L-serine + ATP = L-seryl-tRNA(Ser) + AMP + diphosphate + H(+) [RHEA:12292]

Sub-pathway: selenocysteinyl-tRNA(Sec) from L-seryl-tRNA(Sec) (bacterial route)
Step 1 of 1: L-seryl-tRNA(Sec) selenium transferase (EC 2.9.1.1). Genes: selA (137, A0A0E4G989)
  L-seryl-tRNA(Sec) + selenophosphate + H(+) = L-selenocysteinyl-tRNA(Sec) + phosphate [RHEA:22728]
